Organism: Frischella perrara PEB0191, genome GCF_000807275.1 (Gammaproteobacteria); 9 of 9 orthologous groups of one pathway present.

- LpxA, Acyl-[acyl carrier protein]--UDP-N-acetylglucosamine O-acyltransferase (COG1043; EC 2.3.1.129): FPB0191_RS00335 (WP_039103209.1, 263 aa)
- LpxC, UDP-3-O-acyl-N-acetylglucosamine deacetylase (COG0774; EC 3.5.1.108): FPB0191_RS08440 (WP_039105319.1, 304 aa)
- LpxD, UDP-3-O-[3-hydroxymyristoyl] glucosamine N-acyltransferase (COG1044; EC 2.3.1.191): FPB0191_RS09985 (WP_039105766.1, 342 aa), FPB0191_RS11640 (WP_162485152.1, 283 aa), FPB0191_RS11645 (WP_052236770.1, 319 aa)
- LpxB, Lipid A disaccharide synthetase (COG0763; EC 2.4.1.182): FPB0191_RS00330 (WP_039103207.1, 386 aa)
- LpxK, Tetraacyldisaccharide-1-P 4'-kinase (Lipid A 4'-kinase) (COG1663; EC 2.7.1.130): FPB0191_RS03840 (WP_039104170.1, 333 aa)
- KdsA, 3-deoxy-D-manno-octulosonic acid (KDO) 8-phosphate synthase (COG2877; EC 2.5.1.55): FPB0191_RS05400 (WP_039104522.1, 284 aa)
- KdsB, CMP-2-keto-3-deoxyoctulosonic acid synthetase (COG1212; EC 2.7.7.38): FPB0191_RS03850 (WP_039104172.1, 253 aa)
- KdtA, 3-deoxy-D-manno-octulosonic-acid transferase (COG1519; EC 2.4.99.12;EC 2.4.99.13): FPB0191_RS09325 (WP_039105573.1, 428 aa)
- LpxP, Palmitoleoyl-ACP: Kdo2-lipid-IV acyltransferase (COG1560; EC 2.3.1.242): FPB0191_RS01595 (WP_052236682.1, 316 aa)

Pathway or system: Lipid A biosynthesis.
